Glucosinolate biosynthesis in Corynebacterium canis
Subsystem of 679663.3 (emmamglass/ProbioticsAndWomensHealth), a genome-scale metabolic model of Corynebacterium canis. It holds 6 reactions and 1 gene.
The model file names no subsystems; reactions are grouped by the subsystem or pathway that their identifiers have in BiGG, VMH, KEGG or MetaCyc, so a group may be only a fragment of its pathway.
Identifiers like caqu:CAQU_05655 are KEGG genes, often of other species, which seem to stand in for this genome's matching genes.

reaction | equation | compartment | EC | gene rule | PMID
2-(2'-methylthio)ethylmalate hydroxymutase | 2-(2'-Methylthio)ethylmalate <-> 3-(2'-Methylthio)ethylmalate | cytosol | 5.4.4.- | caqu:CAQU_05655 | -
2-(3'-methylthio)heptylmalate hydroxymutase | 2-(7'-Methylthio)heptylmalate <-> 3-(7'-Methylthio)heptylmalate | cytosol | 5.4.4.- | caqu:CAQU_05655 | -
2-(3'-methylthio)butylmalate hydroxymutase | 2-(4'-Methylthio)butylmalate <-> 3-(4'-Methylthio)butylmalate | cytosol | 5.4.4.- | caqu:CAQU_05655 | -
2-(3'-methylthio)pentylmalate hydroxymutase | 2-(5'-Methylthio)pentylmalate <-> 3-(5'-Methylthio)pentylmalate | cytosol | 5.4.4.- | caqu:CAQU_05655 | -
2-(3'-methylthio)hexylmalate hydroxymutase | 2-(6'-Methylthio)hexylmalate <-> 3-(6'-Methylthio)hexylmalate | cytosol | 5.4.4.- | caqu:CAQU_05655 | -
2-(3'-methylthio)propylmalate hydroxymutase | 2-(3'-Methylthio)propylmalate <-> 3-(3'-Methylthio)propylmalate | cytosol | 5.4.4.- | caqu:CAQU_05655 | -